Organism: Crenothrix polyspora. Proteins placed by automatic annotation (unreviewed entries).

Sub-pathway: L-ornithine and urea from L-arginine
Step 1 of 1: arginase (EC 3.5.3.1). Genes: CRENPOLYSF2_1580003 (A0A1R4H211)
  L-arginine + H2O = urea + L-ornithine [RHEA:20569]

Pathway: urea cycle (nitrogen metabolism) in Crenothrix polyspora.
